One subsystem of 1206722.4 (emmamglass/ProbioticsAndWomensHealth), a genome-scale metabolic model of Nocardia araoensis NBRC 100135: 11 reactions and 6 genes.
The model file names no subsystems; reactions are grouped by the subsystem or pathway that their identifiers have in BiGG, VMH, KEGG or MetaCyc, so a group may be only a fragment of its pathway.
Identifiers like sma:SAVERM_943 are KEGG genes, often of other species, which seem to stand in for this genome's matching genes.

1. S-Adenosyl-L-methionine:demethylmacrocin 2'''-O-methyltransferase, EC 2.1.1.102
   Demethylmacrocin + S-Adenosyl-L-methionine <-> Macrocin + S-Adenosyl-homocysteine + H+  (cytosol)
   Genes: ag:AAD12164

2. R06458
   5 NADPH + 11 H+ + Malonyl-CoA + 5 L-methylmalonyl-CoA -> 10-Deoxymethynolide + 2 H2O + 5 NADP + 6 CoA + 6 CO2  (cytosol)
   Genes: ag:AAC69329

3. R06459
   5 NADPH + 12 H+ + Malonyl-CoA + 6 L-methylmalonyl-CoA -> Narbonolide + 2 H2O + 5 NADP + 7 CoA + 7 CO2  (cytosol)
   Genes: ag:AAC69329

4. R06483
   9 NADPH + 21 H+ + 7 Malonyl-CoA + Isobutyryl-CoA + 5 L-methylmalonyl-CoA <-> 6,8a-Seco-6,8a-deoxy-5-oxoavermectin ''1b'' aglycone + 6 H2O + 9 NADP + 13 CoA + 12 CO2  (cytosol)
   Genes: sma:SAVERM_943 or sma:SAVERM_942

5. R06482
   9 NADPH + 21 H+ + 7 Malonyl-CoA + Isobutyryl-CoA + 5 L-methylmalonyl-CoA <-> 6,8a-Seco-6,8a-deoxy-5-oxoavermectin ''2b'' aglycone + 5 H2O + 9 NADP + 13 CoA + 12 CO2  (cytosol)
   Genes: sma:SAVERM_943 or sma:SAVERM_942

6. R06480
   2-Methylbutyryl-CoA + 9 NADPH + 21 H+ + 7 Malonyl-CoA + 5 L-methylmalonyl-CoA <-> 6,8a-Seco-6,8a-deoxy-5-oxoavermectin ''2a'' aglycone + 5 H2O + 9 NADP + 13 CoA + 12 CO2  (cytosol)
   Genes: sma:SAVERM_943 or sma:SAVERM_942

7. R06481
   9 NADPH + 21 H+ + 7 Malonyl-CoA + 2-Methylbutyryl-CoA + 5 L-methylmalonyl-CoA <-> 6,8a-Seco-6,8a-deoxy-5-oxoavermectin ''1a'' aglycone + 6 H2O + 9 NADP + 13 CoA + 12 CO2  (cytosol)
   Genes: sma:SAVERM_943 or sma:SAVERM_942

8. rxn04323, EC 1.14.13.185
   YC-17 + NADPH + O2 + H+ -> Neomethymycin + H2O + NADP  (cytosol)
   Genes: ag:AAC68886

9. rxn04324
   NADPH + O2 + H+ + YC-17 -> Methymycin + H2O + NADP  (cytosol)
   Genes: ag:AAC68886

10. rxn04325
   Narbomycin + NADPH + O2 + H+ -> Pikromycin + H2O + NADP  (cytosol)
   Genes: ag:AAC68886

11. rxn04312, EC 2.4.1.317
   dTDP-6-deoxy-D-allose + 5-O-beta-D-Mycaminosyltylonolide <-> Demethyllactenocin + dTDP  (cytosol)
   Genes: ag:CAA06512

Genes: ag:AAD12164, ag:AAC69329, sma:SAVERM_943, sma:SAVERM_942, ag:AAC68886, ag:CAA06512

Subsystem: Biosynthesis of 12-, 14- and 16-membered macrolides